Lysine biosynthesis - Bacteroides thetaiotaomicron VPI-5482
KEGG pathway bth00300
Organism: Bacteroides thetaiotaomicron VPI-5482 (Prokaryotes > Bacteria > Bacteroidota > Bacteroides)
Derived from the reference map by orthology, which does not show that the pathway is active here.
Class: Metabolism > Amino acid metabolism

## Lysine biosynthesis, DAP aminotransferase pathway, aspartate => lysine (module M00527, complete in this genome)
(1) L-Aspartate => 4-Phospho-L-aspartate. ATP + L-Aspartate <=> ADP + 4-Phospho-L-aspartate (R00480, EC 2.7.2.4). Catalysed by aspartate kinase: BT_1375, BT_1901; bifunctional aspartokinase / homoserine dehydrogenase 1: BT_2403.
(2) 4-Phospho-L-aspartate => L-Aspartate 4-semialdehyde. L-Aspartate 4-semialdehyde + Orthophosphate + NADP+ <=> 4-Phospho-L-aspartate + NADPH + H+ (R02291, EC 1.2.1.11). Catalysed by aspartate-semialdehyde dehydrogenase: BT_3636.
(3) L-Aspartate 4-semialdehyde => (2S,4S)-4-Hydroxy-2,3,4,5-tetrahydrodipicolinate. L-Aspartate 4-semialdehyde + Pyruvate <=> (2S,4S)-4-Hydroxy-2,3,4,5-tetrahydrodipicolinate + H2O (R10147, EC 4.3.3.7). Catalysed by 4-hydroxy-tetrahydrodipicolinate synthase: BT_0895, BT_2814.
(4) (2S,4S)-4-Hydroxy-2,3,4,5-tetrahydrodipicolinate => 2,3,4,5-Tetrahydrodipicolinate. 2,3,4,5-Tetrahydrodipicolinate + NAD+ + H2O <=> (2S,4S)-4-Hydroxy-2,3,4,5-tetrahydrodipicolinate + NADH + H+ (R04198, EC 1.17.1.8). Catalysed by 4-hydroxy-tetrahydrodipicolinate reductase: BT_3320. Alternatively: 2,3,4,5-Tetrahydrodipicolinate + NADP+ + H2O <=> (2S,4S)-4-Hydroxy-2,3,4,5-tetrahydrodipicolinate + NADPH + H+ (R04199, EC 1.17.1.8). Catalysed by 4-hydroxy-tetrahydrodipicolinate reductase: BT_3320.
(5) 2,3,4,5-Tetrahydrodipicolinate <=> LL-2,6-Diaminoheptanedioate. LL-2,6-Diaminoheptanedioate + 2-Oxoglutarate <=> 2,3,4,5-Tetrahydrodipicolinate + L-Glutamate + H2O (R07613, EC 2.6.1.83). Catalysed by LL-diaminopimelate aminotransferase: BT_0547, BT_3935.
(6) LL-2,6-Diaminoheptanedioate <=> meso-2,6-Diaminoheptanedioate (R02735, EC 5.1.1.7). Catalysed by diaminopimelate epimerase: BT_0548.
(7) meso-2,6-Diaminoheptanedioate => L-Lysine. meso-2,6-Diaminoheptanedioate <=> L-Lysine + CO2 (R00451, EC 4.1.1.20). Catalysed by diaminopimelate decarboxylase: BT_1374.

## Further reactions
N-Succinyl-2-L-amino-6-oxoheptanedioate <=> N-Succinyl-LL-2,6-diaminoheptanedioate. N-Succinyl-LL-2,6-diaminoheptanedioate + 2-Oxoglutarate <=> N-Succinyl-2-L-amino-6-oxoheptanedioate + L-Glutamate (R04475, EC 2.6.1.17). Catalysed by acetylornithine/N-succinyldiaminopimelate aminotransferase: BT_3758.
L-2-Amino-6-oxoheptanedioate <=> meso-2,6-Diaminoheptanedioate. meso-2,6-Diaminoheptanedioate + NADP+ + H2O <=> L-2-Amino-6-oxoheptanedioate + Ammonia + NADPH + H+ (R02755, EC 1.4.1.16). Catalysed by diaminopimelate dehydrogenase: BT_1979.
meso-2,6-Diaminoheptanedioate => UDP-N-acetylmuramoyl-L-alanyl-gamma-D-glutamyl-meso-2,6-diaminopimelate. ATP + UDP-N-acetylmuramoyl-L-alanyl-D-glutamate + meso-2,6-Diaminoheptanedioate <=> ADP + Orthophosphate + UDP-N-acetylmuramoyl-L-alanyl-gamma-D-glutamyl-meso-2,6-diaminopimelate (R02788, EC 6.3.2.13). Catalysed by UDP-N-acetylmuramoyl-L-alanyl-D-glutamate--2,6-diaminopimelate ligase: BT_3452.
UDP-N-acetylmuramoyl-L-alanyl-gamma-D-glutamyl-meso-2,6-diaminopimelate => UDP-N-acetylmuramoyl-L-alanyl-D-glutamyl-6-carboxy-L-lysyl-D-alanyl-D-alanine. ATP + UDP-N-acetylmuramoyl-L-alanyl-gamma-D-glutamyl-meso-2,6-diaminopimelate + D-Alanyl-D-alanine <=> ADP + Orthophosphate + UDP-N-acetylmuramoyl-L-alanyl-D-glutamyl-6-carboxy-L-lysyl-D-alanyl-D-alanine (R04617, EC 6.3.2.10). Catalysed by Alr-MurF fusion protein: BT_4101; UDP-N-acetylmuramoyl-tripeptide--D-alanyl-D-alanine ligase: BT_3644.
L-Homoserine <=> L-Aspartate 4-semialdehyde. L-Homoserine + NAD+ <=> L-Aspartate 4-semialdehyde + NADH + H+ (R01773, EC 1.1.1.3). Catalysed by bifunctional aspartokinase / homoserine dehydrogenase 1: BT_2403.
L-Homoserine <=> L-Aspartate 4-semialdehyde. L-Homoserine + NADP+ <=> L-Aspartate 4-semialdehyde + NADPH + H+ (R01775, EC 1.1.1.3). Catalysed by bifunctional aspartokinase / homoserine dehydrogenase 1: BT_2403.

## Compounds on the reference map, across all species
Acetyl-CoA; 2-Oxoglutarate; L-Lysine; L-Aspartate; L-Homoserine; 2-Oxoadipate; L-Aspartate 4-semialdehyde; N6-(L-1,3-Dicarboxypropyl)-L-lysine; LL-2,6-Diaminoheptanedioate; meso-2,6-Diaminoheptanedioate; L-2-Aminoadipate; (R)-2-Hydroxybutane-1,2,4-tricarboxylate; 4-Phospho-L-aspartate; L-2-Amino-6-oxoheptanedioate; 2,3,4,5-Tetrahydrodipicolinate; (Z)-But-1-ene-1,2,4-tricarboxylate; L-2-Aminoadipate 6-semialdehyde; N6-Acetyl-LL-2,6-diaminoheptanedioate; N-Succinyl-LL-2,6-diaminoheptanedioate; N-Succinyl-2-L-amino-6-oxoheptanedioate; UDP-N-acetylmuramoyl-L-alanyl-gamma-D-glutamyl-meso-2,6-diaminopimelate; UDP-N-acetylmuramoyl-L-alanyl-D-glutamyl-6-carboxy-L-lysyl-D-alanyl-D-alanine; alpha-Aminoadipoyl-S-acyl enzyme; N-Acetyl-L-2-amino-6-oxopimelate; L-2-Aminoadipate adenylate; Homoisocitrate; L-Pyrrolysine; LysW-gamma-L-alpha-aminoadipate; LysW-gamma-L-alpha-aminoadipyl 6-phosphate; LysW-gamma-L-alpha-aminoadipate 6-semialdehyde; LysW-gamma-L-lysine; (2S,4S)-4-Hydroxy-2,3,4,5-tetrahydrodipicolinate; (2R,3R)-3-Methylornithine; (2R,3R)-3-Methylornithinyl-N6-lysine; (2R,3R)-3-Methylglutamyl-5-semialdehyde-N6-lysine

## Modules complete in this genome
Lysine biosynthesis, DAP dehydrogenase pathway, aspartate => lysine (M00526)
Lysine biosynthesis, DAP aminotransferase pathway, aspartate => lysine (M00527)

## Related pathways
Glycolysis / Gluconeogenesis; Citrate cycle (TCA cycle); Alanine, aspartate and glutamate metabolism; Glycine, serine and threonine metabolism; Lysine degradation; Peptidoglycan biosynthesis; Pyruvate metabolism
